Dimethylallyl diphosphate biosynthesis in Gluconacetobacter tumulicola

Class: Isoprenoid biosynthesis. Proteins placed by automatic annotation (unreviewed entries).

Sub-pathway: dimethylallyl diphosphate from (2E)-4-hydroxy-3-methylbutenyl diphosphate
Step 1 of 1: 4-hydroxy-3-methylbut-2-enyl diphosphate reductase (EC 1.17.7.4). Genes: ispH (HLH29_16335, A0A7W4JG94)
  isopentenyl diphosphate + 2 oxidized [2Fe-2S]-[ferredoxin] + H2O = (2E)-4-hydroxy-3-methylbut-2-enyl diphosphate + 2 reduced [2Fe-2S]-[ferredoxin] + 2 H(+) [RHEA:24488]
  dimethylallyl diphosphate + 2 oxidized [2Fe-2S]-[ferredoxin] + H2O = (2E)-4-hydroxy-3-methylbut-2-enyl diphosphate + 2 reduced [2Fe-2S]-[ferredoxin] + 2 H(+) [RHEA:24825]
